Tetrahydrofolate biosynthesis in Longimicrobium terrae

Class: Cofactor biosynthesis. Proteins placed by automatic annotation (unreviewed entries).

Sub-pathway: 7,8-dihydrofolate from 2-amino-4-hydroxy-6-hydroxymethyl-7,8-dihydropteridine diphosphate and 4-aminobenzoate
Step 1 of 2: dihydropteroate synthase (EC 2.5.1.15). Genes: HNQ61_003634 (A0A841H1X7)
  (7,8-dihydropterin-6-yl)methyl diphosphate + 4-aminobenzoate = 7,8-dihydropteroate + diphosphate [RHEA:19949]

Not placed at a step:
Other members. Genes: HNQ61_003273 (A0A841H0N1)
